Organism: Morganella morganii subsp. morganii KT
Category: Metabolite Pathway / Metabolic
Propagated by homology from SMP0002064

Summary
Allantoin can be degraded in anaerobic conditions. The first step involves allantoin being degraded by an allantoinase resulting in an allantoate. This compound in turn is metabolized by reacting with water and 2 hydrogen ions through an allantoate amidohydrolase resulting in the release of a carbon dioxide, ammonium and an S-ureidoglycine. The latter compund is further degrades through a S-ureidoglycine aminohydrolase resulting in the release of an ammonium and an S-ureidoglycolate. S-ureidoglycolate can be metabolized into oxalurate by two different reactions. The first reactions involves a NAD driven ureidoglycolate dehydrogenase resulting in the release of a hydrogen ion , an NADH and a oxalurate. On the other hand S-ureidoglycolate can react with NADP resulting in the release of an NADPH, a hydroge ion and an oxalurate. It is hypothesized that oxalurate can interact with a phosphate and release a a carbamoyl phosphate and an oxamate. The carbamoyl phosphate can be further degraded by reacting with an ADP, and a hydrogen ion through a carbamate kinase resulting in the release of an ammonium , ATP and carbon dioxide

Proteins
Beta-ureidopropionase; Periplasmic oligopeptide-binding protein; Carbamate kinase; Membrane-bound lytic murein transglycosylase F

Genes in the diagram
MU9_1077, MU9_100, MU9_2307, MU9_1076, mltF

Compounds and other labels in the diagram
(S)-(+)-allantoin; (S)-Ureidoglycolic acid; Adenosine diphosphate; Adenosine triphosphate; Allantoic acid; Ammonium; Carbamoyl phosphate; Carbon dioxide; Hydrogen Ion; NAD; NADH; NAD  H+; NADP; NADPH; Oxalureate; Oxamate; Phosphate; S-ureidoglycine; Water

Pathway: Allantoin Degradation (Anaerobic) (SMP0479353)